D-gluconate degradation in Leucocoprinus leucothites

Class: Carbohydrate acid metabolism. Proteins placed by automatic annotation (unreviewed entries).

Member: gluconokinase (EC 2.7.1.12). Genes: D9756_007757 (A0A8H5FWJ5)
  D-gluconate + ATP = 6-phospho-D-gluconate + ADP + H(+) [RHEA:19433]
